Pathway: Fatty acid elongation - Capra hircus (goat)
KEGG pathway chx00062
Organism: Capra hircus (goat) (Eukaryotes > Animals > Mammals > Artiodactyla)
Derived from the reference map by orthology, which does not show that the pathway is active here.
Class: Metabolism > Lipid metabolism

Fatty acid elongation in mitochondria (module M00085, complete in this genome):
Step 1: Acyl-CoA + Acetyl-CoA => 3-Oxoacyl-CoA. Acyl-CoA + Acetyl-CoA <=> CoA + 3-Oxoacyl-CoA (R00391, EC 2.3.1.16). Catalysed by acetyl-CoA acyltransferase 2: ACAA2 (102183474); acetyl-CoA acyltransferase: HADHB (102188776).
Step 2: 3-Oxoacyl-CoA <=> (3S)-3-Hydroxyacyl-CoA. (3S)-3-Hydroxyacyl-CoA + NAD+ <=> 3-Oxoacyl-CoA + NADH + H+ (R01778, EC 1.1.1.211, 1.1.1.35). Catalysed by 3-hydroxyacyl-CoA dehydrogenase: HADH (102171856); enoyl-CoA hydratase / long-chain 3-hydroxyacyl-CoA dehydrogenase: HADHA (102189046).
Step 3: (3S)-3-Hydroxyacyl-CoA <=> trans-2,3-Dehydroacyl-CoA. (3S)-3-Hydroxyacyl-CoA <=> trans-2,3-Dehydroacyl-CoA + H2O (R02685, EC 4.2.1.17). Catalysed by enoyl-CoA hydratase: ECHS1 (102185243); enoyl-CoA hydratase / long-chain 3-hydroxyacyl-CoA dehydrogenase: HADHA.
Step 4: trans-2,3-Dehydroacyl-CoA => Acyl-CoA. Acyl-CoA + NADP+ <=> trans-2,3-Dehydroacyl-CoA + NADPH + H+ (R07162, EC 1.3.1.38). Catalysed by mitochondrial enoyl-[acyl-carrier protein] reductase / trans-2-enoyl-CoA reductase: MECR (102174887).
Step 5: From the substrate of step 1: Butanoyl-CoA + Acetyl-CoA => 3-Oxohexanoyl-CoA. Acetyl-CoA + Butanoyl-CoA <=> CoA + 3-Oxohexanoyl-CoA (R01177, EC 2.3.1.16). Catalysed by acetyl-CoA acyltransferase 2: ACAA2; acetyl-CoA acyltransferase: HADHB.
Step 6: 3-Oxohexanoyl-CoA <=> (S)-Hydroxyhexanoyl-CoA. (S)-Hydroxyhexanoyl-CoA + NAD+ <=> 3-Oxohexanoyl-CoA + NADH + H+ (R04748, EC 1.1.1.211, 1.1.1.35). Catalysed by 3-hydroxyacyl-CoA dehydrogenase: HADH; enoyl-CoA hydratase / long-chain 3-hydroxyacyl-CoA dehydrogenase: HADHA.
Step 7: (S)-Hydroxyhexanoyl-CoA <=> trans-Hex-2-enoyl-CoA. (S)-Hydroxyhexanoyl-CoA <=> trans-Hex-2-enoyl-CoA + H2O (R04749, EC 4.2.1.17). Catalysed by enoyl-CoA hydratase: ECHS1; enoyl-CoA hydratase / long-chain 3-hydroxyacyl-CoA dehydrogenase: HADHA.
Step 8: trans-Hex-2-enoyl-CoA => Hexanoyl-CoA. trans-Hex-2-enoyl-CoA + NADPH + H+ <=> Hexanoyl-CoA + NADP+ (R06985, EC 1.3.1.38). Catalysed by mitochondrial enoyl-[acyl-carrier protein] reductase / trans-2-enoyl-CoA reductase: MECR.
Step 9: Hexanoyl-CoA + Acetyl-CoA => 3-Oxooctanoyl-CoA. Hexanoyl-CoA + Acetyl-CoA <=> CoA + 3-Oxooctanoyl-CoA (R04747, EC 2.3.1.16). Catalysed by acetyl-CoA acyltransferase 2: ACAA2; acetyl-CoA acyltransferase: HADHB.
Step 10: 3-Oxooctanoyl-CoA <=> (S)-3-Hydroxyoctanoyl-CoA. (S)-3-Hydroxyoctanoyl-CoA + NAD+ <=> 3-Oxooctanoyl-CoA + NADH + H+ (R04745, EC 1.1.1.211, 1.1.1.35). Catalysed by 3-hydroxyacyl-CoA dehydrogenase: HADH; enoyl-CoA hydratase / long-chain 3-hydroxyacyl-CoA dehydrogenase: HADHA.
Step 11: (S)-3-Hydroxyoctanoyl-CoA <=> trans-Oct-2-enoyl-CoA. (S)-3-Hydroxyoctanoyl-CoA <=> trans-Oct-2-enoyl-CoA + H2O (R04746, EC 4.2.1.17). Catalysed by enoyl-CoA hydratase: ECHS1; enoyl-CoA hydratase / long-chain 3-hydroxyacyl-CoA dehydrogenase: HADHA.
Step 12: trans-Oct-2-enoyl-CoA => Octanoyl-CoA. Octanoyl-CoA + NADP+ <=> trans-Oct-2-enoyl-CoA + NADPH + H+ (R03776, EC 1.3.1.38). Catalysed by mitochondrial enoyl-[acyl-carrier protein] reductase / trans-2-enoyl-CoA reductase: MECR.
Step 13: Octanoyl-CoA + Acetyl-CoA => 3-Oxodecanoyl-CoA. Octanoyl-CoA + Acetyl-CoA <=> CoA + 3-Oxodecanoyl-CoA (R03778, EC 2.3.1.16). Catalysed by acetyl-CoA acyltransferase 2: ACAA2; acetyl-CoA acyltransferase: HADHB.
Step 14: 3-Oxodecanoyl-CoA <=> (S)-Hydroxydecanoyl-CoA. (S)-Hydroxydecanoyl-CoA + NAD+ <=> 3-Oxodecanoyl-CoA + NADH + H+ (R04743, EC 1.1.1.211, 1.1.1.35). Catalysed by 3-hydroxyacyl-CoA dehydrogenase: HADH; enoyl-CoA hydratase / long-chain 3-hydroxyacyl-CoA dehydrogenase: HADHA.
Step 15: (S)-Hydroxydecanoyl-CoA <=> trans-Dec-2-enoyl-CoA. (S)-Hydroxydecanoyl-CoA <=> trans-Dec-2-enoyl-CoA + H2O (R04744, EC 4.2.1.17). Catalysed by enoyl-CoA hydratase: ECHS1; enoyl-CoA hydratase / long-chain 3-hydroxyacyl-CoA dehydrogenase: HADHA.
Step 16: trans-Dec-2-enoyl-CoA => Decanoyl-CoA. Decanoyl-CoA + NADP+ <=> trans-Dec-2-enoyl-CoA + NADPH + H+ (R04753, EC 1.3.1.38). Catalysed by mitochondrial enoyl-[acyl-carrier protein] reductase / trans-2-enoyl-CoA reductase: MECR.
Step 17: Decanoyl-CoA + Acetyl-CoA => 3-Oxododecanoyl-CoA. Decanoyl-CoA + Acetyl-CoA <=> CoA + 3-Oxododecanoyl-CoA (R04742, EC 2.3.1.16). Catalysed by acetyl-CoA acyltransferase 2: ACAA2; acetyl-CoA acyltransferase: HADHB.
Step 18: 3-Oxododecanoyl-CoA <=> (S)-3-Hydroxydodecanoyl-CoA. (S)-3-Hydroxydodecanoyl-CoA + NAD+ <=> 3-Oxododecanoyl-CoA + NADH + H+ (R04741, EC 1.1.1.211, 1.1.1.35). Catalysed by 3-hydroxyacyl-CoA dehydrogenase: HADH; enoyl-CoA hydratase / long-chain 3-hydroxyacyl-CoA dehydrogenase: HADHA.
Step 19: (S)-3-Hydroxydodecanoyl-CoA <=> 2-trans-Dodecenoyl-CoA. (S)-3-Hydroxydodecanoyl-CoA <=> 2-trans-Dodecenoyl-CoA + H2O (R04170, EC 4.2.1.17). Catalysed by enoyl-CoA hydratase: ECHS1; enoyl-CoA hydratase / long-chain 3-hydroxyacyl-CoA dehydrogenase: HADHA.
Step 20: 2-trans-Dodecenoyl-CoA => Lauroyl-CoA. Lauroyl-CoA + NADP+ <=> 2-trans-Dodecenoyl-CoA + NADPH + H+ (R03856, EC 1.3.1.38). Catalysed by mitochondrial enoyl-[acyl-carrier protein] reductase / trans-2-enoyl-CoA reductase: MECR.
Step 21: Lauroyl-CoA + Acetyl-CoA => 3-Oxotetradecanoyl-CoA. Lauroyl-CoA + Acetyl-CoA <=> CoA + 3-Oxotetradecanoyl-CoA (R03858, EC 2.3.1.16). Catalysed by acetyl-CoA acyltransferase 2: ACAA2; acetyl-CoA acyltransferase: HADHB.
Step 22: 3-Oxotetradecanoyl-CoA <=> (S)-3-Hydroxytetradecanoyl-CoA. (S)-3-Hydroxytetradecanoyl-CoA + NAD+ <=> 3-Oxotetradecanoyl-CoA + NADH (R04739, EC 1.1.1.211, 1.1.1.35). Catalysed by 3-hydroxyacyl-CoA dehydrogenase: HADH; enoyl-CoA hydratase / long-chain 3-hydroxyacyl-CoA dehydrogenase: HADHA.
Step 23: (S)-3-Hydroxytetradecanoyl-CoA <=> trans-Tetradec-2-enoyl-CoA. (S)-3-Hydroxytetradecanoyl-CoA <=> trans-Tetradec-2-enoyl-CoA + H2O (R04740, EC 4.2.1.17). Catalysed by enoyl-CoA hydratase: ECHS1; enoyl-CoA hydratase / long-chain 3-hydroxyacyl-CoA dehydrogenase: HADHA.
Step 24: trans-Tetradec-2-enoyl-CoA => Tetradecanoyl-CoA. Tetradecanoyl-CoA + NADP+ <=> trans-Tetradec-2-enoyl-CoA + NADPH + H+ (R03989, EC 1.3.1.38). Catalysed by mitochondrial enoyl-[acyl-carrier protein] reductase / trans-2-enoyl-CoA reductase: MECR.
Step 25: Tetradecanoyl-CoA + Acetyl-CoA => 3-Oxopalmitoyl-CoA. Tetradecanoyl-CoA + Acetyl-CoA <=> CoA + 3-Oxopalmitoyl-CoA (R03991, EC 2.3.1.16). Catalysed by acetyl-CoA acyltransferase 2: ACAA2; acetyl-CoA acyltransferase: HADHB.
Step 26: 3-Oxopalmitoyl-CoA <=> (S)-3-Hydroxyhexadecanoyl-CoA. (S)-3-Hydroxyhexadecanoyl-CoA + NAD+ <=> 3-Oxopalmitoyl-CoA + NADH + H+ (R04737, EC 1.1.1.211, 1.1.1.35). Catalysed by 3-hydroxyacyl-CoA dehydrogenase: HADH; enoyl-CoA hydratase / long-chain 3-hydroxyacyl-CoA dehydrogenase: HADHA.
Step 27: (S)-3-Hydroxyhexadecanoyl-CoA <=> trans-Hexadec-2-enoyl-CoA. (S)-3-Hydroxyhexadecanoyl-CoA <=> trans-Hexadec-2-enoyl-CoA + H2O (R04738, EC 4.2.1.17). Catalysed by enoyl-CoA hydratase: ECHS1; enoyl-CoA hydratase / long-chain 3-hydroxyacyl-CoA dehydrogenase: HADHA.
Step 28: trans-Hexadec-2-enoyl-CoA => Palmitoyl-CoA. Palmitoyl-CoA + NADP+ <=> trans-Hexadec-2-enoyl-CoA + NADPH + H+ (R01278, EC 1.3.1.38). Catalysed by mitochondrial enoyl-[acyl-carrier protein] reductase / trans-2-enoyl-CoA reductase: MECR.

Further reactions:
* Palmitoyl-CoA => Hexadecanoic acid. Palmitoyl-CoA + H2O <=> CoA + Hexadecanoic acid (R01274, EC 3.1.2.2, 3.1.2.22). Catalysed by acyl-coenzyme A thioesterase 1/2/4: 102181962, 102182233, 102184912; palmitoyl-protein thioesterase: PPT2 (102173897), PPT1 (102188105); acyl-coenzyme A thioesterase 7: ACOT7 (102180523).
* Malonyl-CoA + Very-long-chain acyl-CoA => Very-long-chain 3-oxoacyl-CoA. Very-long-chain acyl-CoA + Malonyl-CoA <=> Very-long-chain 3-oxoacyl-CoA + CO2 + CoA (R10825, EC 2.3.1.199). Catalysed by elongation of very long chain fatty acids protein 6: ELOVL6 (102181762); elongation of very long chain fatty acids protein 2: ELOVL2 (102177113); elongation of very long chain fatty acids protein 5: ELOVL5 (100861282); elongation of very long chain fatty acids protein 1: ELOVL1 (102170380); elongation of very long chain fatty acids protein 3: ELOVL3 (102189456); elongation of very long chain fatty acids protein 4: ELOVL4 (102172444), 106502144; elongation of very long chain fatty acids protein 7: ELOVL7 (102182633).
* Very-long-chain 3-oxoacyl-CoA => Very-long-chain (3R)-3-hydroxyacyl-CoA. Very-long-chain (3R)-3-hydroxyacyl-CoA + NADP+ <=> Very-long-chain 3-oxoacyl-CoA + NADPH + H+ (R10826, EC 1.1.1.330). Catalysed by 17beta-estradiol 17-dehydrogenase / very-long-chain 3-oxoacyl-CoA reductase: 102169696, HSD17B12 (102186887).
* Very-long-chain (3R)-3-hydroxyacyl-CoA => Very-long-chain trans-2,3-dehydroacyl-CoA. Very-long-chain (3R)-3-hydroxyacyl-CoA <=> Very-long-chain trans-2,3-dehydroacyl-CoA + H2O (R10827, EC 4.2.1.134). Catalysed by very-long-chain (3R)-3-hydroxyacyl-CoA dehydratase: HACD4 (102170231), HACD1 (102183078), HACD3 (102186599), HACD2 (102190073).
* Very-long-chain trans-2,3-dehydroacyl-CoA => Long-chain acyl-CoA. Very-long-chain acyl-CoA + NADP+ <=> Very-long-chain trans-2,3-dehydroacyl-CoA + NADPH + H+ (R10828, EC 1.3.1.93). Catalysed by very-long-chain enoyl-CoA reductase: TECR (102187120).
* Long-chain acyl-CoA => Long-chain fatty acid. Long-chain acyl-CoA + H2O <=> Long-chain fatty acid + CoA (R09450, EC 3.1.2.2). Catalysed by acyl-coenzyme A thioesterase 1/2/4: 102181962, 102182233, 102184912; acyl-coenzyme A thioesterase THEM4: THEM4 (102190188); acyl-coenzyme A thioesterase 7: ACOT7; acyl-coenzyme A thioesterase THEM5: 102187994, THEM5 (102190478); acyl-coenzyme A thioesterase MBLAC2: MBLAC2 (108636337).

Modules complete in this genome:
* Fatty acid elongation in endoplasmic reticulum (M00415)
* Fatty acid elongation in mitochondria (M00085)
